Flagellar assembly - Spirosoma linguale
KEGG pathway sli02040
Organism: Spirosoma linguale (Prokaryotes > Bacteria > Bacteroidota > Spirosoma)
Genes are placed on KEGG's reference pathway by orthology. The organism may not use every step.
Class: Cellular Processes > Cell motility

[Genes]
Slin_1987: RNA polymerase, sigma 70 subunit, RpoD subfamily [K03086]
Slin_0631: RNA polymerase, sigma 54 subunit, RpoN [K03092]
